TRNA-queuosine biosynthesis in Calderihabitans maritimus

Class: tRNA modification. Proteins placed by automatic annotation (unreviewed entries).

Member: tRNA-guanosine(34) preQ1 transglycosylase (EC 2.4.2.29). Genes: tgt (KKC1_18560, A0A1Z5HT42)
  7-aminomethyl-7-carbaguanine + guanosine(34) in tRNA = 7-aminomethyl-7-carbaguanosine(34) in tRNA + guanine [RHEA:24104]
Member: S-adenosylmethionine:tRNA ribosyltransferase-isomerase (EC 2.4.99.17). Genes: queA (KKC1_18570, A0A1Z5HTP6)
  7-aminomethyl-7-carbaguanosine(34) in tRNA + S-adenosyl-L-methionine = epoxyqueuosine(34) in tRNA + adenine + L-methionine + 2 H(+) [RHEA:32155]
